A KEGG organism pathway
Organism: Rhodococcus ruber (Prokaryotes > Bacteria > Actinomycetota > Rhodococcus)
Projected from a reference pathway through KEGG orthologs, so not all of it need apply to this organism.

Reactions:
L-4-Hydroxyphenylglycine + L-Arginine + L-Serine => Nocardicin G. 5 ATP + 3 L-4-Hydroxyphenylglycine + L-Arginine + L-Serine + H2O <=> 5 AMP + 5 Diphosphate + Nocardicin G + L-4-Hydroxyphenylglycyl-L-arginine (R10880). Catalysed by MbtH protein: CS378_20100.
L-Aspartate => 4-Phospho-L-aspartate. ATP + L-Aspartate <=> ADP + 4-Phospho-L-aspartate (R00480, EC 2.7.2.4). Catalysed by aspartate kinase: CS378_18520.
Sulfate => Adenylyl sulfate. ATP + Sulfate <=> Diphosphate + Adenylyl sulfate (R00529, EC 2.7.7.4). Catalysed by bifunctional enzyme CysN/CysC: cysC (CS378_25055); sulfate adenylyltransferase subunit 1: CS378_05735; sulfate adenylyltransferase subunit 2: CS378_05730, CS378_25050.
Pyruvate + L-Aspartate 4-semialdehyde => (2S,4S)-4-Hydroxy-2,3,4,5-tetrahydrodipicolinate. L-Aspartate 4-semialdehyde + Pyruvate <=> (2S,4S)-4-Hydroxy-2,3,4,5-tetrahydrodipicolinate + H2O (R10147, EC 4.3.3.7). Catalysed by 4-hydroxy-tetrahydrodipicolinate synthase: dapA (CS378_01570), CS378_20290.
(2S,4S)-4-Hydroxy-2,3,4,5-tetrahydrodipicolinate => 2,3,4,5-Tetrahydrodipicolinate. 2,3,4,5-Tetrahydrodipicolinate + NAD+ + H2O <=> (2S,4S)-4-Hydroxy-2,3,4,5-tetrahydrodipicolinate + NADH + H+ (R04198, EC 1.17.1.8). Catalysed by 4-hydroxy-tetrahydrodipicolinate reductase: CS378_01540.
(2S,4S)-4-Hydroxy-2,3,4,5-tetrahydrodipicolinate => 2,3,4,5-Tetrahydrodipicolinate. 2,3,4,5-Tetrahydrodipicolinate + NADP+ + H2O <=> (2S,4S)-4-Hydroxy-2,3,4,5-tetrahydrodipicolinate + NADPH + H+ (R04199, EC 1.17.1.8). Catalysed by 4-hydroxy-tetrahydrodipicolinate reductase: CS378_01540.

Other genes on the map:
CS378_18525: aspartate-semialdehyde dehydrogenase [K00133; EC 1.2.1.11]

Name of this pathway: Monobactam biosynthesis - Rhodococcus ruber
KEGG pathway rrz00261
Class: Metabolism > Biosynthesis of other secondary metabolites

Monobactams are beta-lactam antibiotics containing a monocyclic beta-lactam nucleus, which is structurally different from penicillin and cephalosporin core structures with another fused ring. This diagram shows biosynthesis of nocardicin A, a naturally occurring monobactam, via the pentapeptide formed by condensation of L-4-hydroxyphenylglycine (L-pHPG), L-arginine and L-serine. Other naturally occurring monobactams are also shown but the biosynthetic pathway is not yet fully characterized. Sulfazecin and other 3-aminomonobactamic acid derivatives are derived from serine or threonine, and tabtoxinine-beta-lactam is a phytotoxin. Aztreonam, a synthetic monobactam originally isolated as SQ 26,180 from Chromobacterium violaceum, is the first clinically used monobactam.
